Organism: Saccharum spontaneum
Source: WildsugarcaneCyc enzyme list, placed on PMN pathways by enzyme name (computationally predicted pathway/genome database)

Reaction steps:
1. 5-phospho-α-D-ribose 1-diphosphate + L-glutamine + H2O => 5-phospho-β-D-ribosylamine + diphosphate + L-glutamate (EC 2.4.2.14)
   enzyme: amidophosphoribosyltransferase, encoded by SSPON.07G0000040-1A, SSPON.07G0000040-1P, SSPON.07G0000040-2C, SSPON.07G0000040-3D, SSPON.07G0000040-2P
2. 5-phospho-β-D-ribosylamine + ATP + glycine => H+ + ADP + phosphate + N1-(5-phospho-β-D-ribosyl)glycinamide (EC 6.3.4.13)
   no enzyme is linked to this step in the database
3. an N10-formyltetrahydrofolate + N1-(5-phospho-β-D-ribosyl)glycinamide => a tetrahydrofolate + N2-formyl-N1-(5-phospho-β-D-ribosyl)glycinamide + H+ (EC 2.1.2.2)
   enzyme: phosphoribosylglycinamide formyltransferase, encoded by SSPON.05G0011260-1A, SSPON.03G0012520-2B, SSPON.05G0011260-2B, SSPON.03G0022290-2B, SSPON.05G0011260-3C, SSPON.05G0011260-4D
4. ATP + N2-formyl-N1-(5-phospho-β-D-ribosyl)glycinamide + L-glutamine + H2O => H+ + L-glutamate + ADP + phosphate + 2-(formamido)-N1-(5-phospho-β-D-ribosyl)acetamidine (EC 6.3.5.3)
   enzyme: phosphoribosylformylglycinamide synthetase, encoded by SSPON.01G0026970-1A, SSPON.01G0026980-1A, SSPON.01G0026970-2D, SSPON.05G0022050-1B, SSPON.05G0022050-1P, SSPON.05G0022050-2D
5. ATP + 2-(formamido)-N1-(5-phospho-β-D-ribosyl)acetamidine => H+ + ADP + phosphate + 5-amino-1-(5-phospho-β-D-ribosyl)imidazole (EC 6.3.3.1)
   enzyme: phosphoribosylformylglycinamide cyclo-ligase, encoded by SSPON.07G0015670-1A, SSPON.07G0024870-1B, SSPON.07G0015670-2B, SSPON.07G0024870-2C, SSPON.07G0015670-3C, SSPON.07G0024870-3D, SSPON.07G0015670-4D
6. 5-amino-1-(5-phospho-β-D-ribosyl)imidazole + CO2 <=> 2 H+ + 5-amino-1-(5-phospho-D-ribosyl)imidazole-4-carboxylate (EC 4.1.1.21)
   enzyme: phosphoribosylaminoimidazole carboxylase, encoded by SSPON.03G0023320-1A, SSPON.03G0023320-2B, SSPON.03G0023320-3C, SSPON.03G0023320-4D
7. ATP + 5-amino-1-(5-phospho-D-ribosyl)imidazole-4-carboxylate + L-aspartate => H+ + ADP + phosphate + 5'-phosphoribosyl-4-(N-succinocarboxamide)-5-aminoimidazole (EC 6.3.2.6)
   enzyme: phosphoribosylaminoimidazole-succinocarboxamide synthase, encoded by SSPON.02G0012840-1A, SSPON.02G0012840-1P, SSPON.02G0012840-2B, SSPON.02G0012840-3C, SSPON.08G0030110-1D, SSPON.02G0012840-4D
8. 5'-phosphoribosyl-4-(N-succinocarboxamide)-5-aminoimidazole => fumarate + 5-amino-1-(5-phospho-D-ribosyl)imidazole-4-carboxamide (EC 4.3.2.2)
   enzyme: 5'-phosphoribosyl-4-(N-succinocarboxamide)-5-aminoimidazole lyase, encoded by SSPON.04G0003690-2D, SSPON.01G0016620-1P, SSPON.01G0016620-2D, SSPON.01G0058170-1D, SSPON.05G0028030-1B, SSPON.02G0023650-2B, SSPON.04G0003690-1A, SSPON.01G0016620-1A
9. an N10-formyltetrahydrofolate + 5-amino-1-(5-phospho-D-ribosyl)imidazole-4-carboxamide => a tetrahydrofolate + 5-formamido-1-(5-phospho-D-ribosyl)-imidazole-4-carboxamide (EC 2.1.2.3)
   enzyme: AICAR transformylase, encoded by SSPON.05G0002620-1A, SSPON.05G0002620-3D, SSPON.05G0002620-1P, SSPON.05G0002620-2B, SSPON.06G0030140-1C, SSPON.06G0030140-2D
10. 5-formamido-1-(5-phospho-D-ribosyl)-imidazole-4-carboxamide => IMP + H2O (EC 3.5.4.10)
   enzyme: IMP cyclohydrolase, encoded by SSPON.05G0002620-1A, SSPON.05G0002620-3D, SSPON.05G0002620-1P, SSPON.05G0002620-2B, SSPON.06G0030140-1C, SSPON.06G0030140-2D
11. IMP + H2O + NAD+ <=> XMP + NADH + H+ (EC 1.1.1.205)
   enzyme: inosine 5'-monophosphate dehydrogenase, encoded by SSPON.01G0029440-1P, SSPON.01G0029440-3C, SSPON.01G0029440-1A, SSPON.01G0029440-4D, SSPON.01G0029440-2B
12. XMP + H2O + L-glutamine + ATP => 2 H+ + L-glutamate + GMP + diphosphate + AMP (EC 6.3.5.2)
   enzyme: xanthosine-5'-phosphate:L-glutamine amido-ligase (AMP-forming), encoded by SSPON.03G0047280-1D
13. ATP + GMP <=> ADP + GDP (EC 2.7.4.8)
   enzyme: guanylate kinase, encoded by SSPON.02G0044350-3D, SSPON.01G0008530-3D, SSPON.02G0044350-1P, SSPON.01G0008530-2B, SSPON.01G0037700-1B, SSPON.01G0052730-1C, SSPON.02G0044350-1B, SSPON.02G0044350-1T, SSPON.01G0008530-1A, SSPON.02G0044350-2C
14. ATP + GDP => ADP + GTP (EC 2.7.4.6)
   no enzyme is linked to this step in the database
15. GDP + a reduced thioredoxin => dGDP + an oxidized thioredoxin + H2O (EC 1.17.4.1)
   enzyme: ribonucleoside-diphosphate reductase, encoded by SSPON.05G0032290-1C, SSPON.05G0032290-2D, SSPON.08G0010490-1A, SSPON.08G0013730-1A, SSPON.08G0010490-2B, SSPON.08G0013730-2B, SSPON.08G0013730-3D
16. ATP + dGDP => ADP + dGTP (EC 2.7.4.6)
   no enzyme is linked to this step in the database
17. L-aspartate + IMP + GTP => adenylosuccinate + phosphate + GDP + 2 H+ (EC 6.3.4.4)
   enzyme: adenylosuccinate synthetase, encoded by SSPON.01G0046740-2C, SSPON.01G0004170-1P, SSPON.01G0004170-3D, SSPON.01G0046740-3D, SSPON.01G0046740-1B, SSPON.01G0004170-2C, SSPON.01G0004170-1A
18. adenylosuccinate => AMP + fumarate (EC 4.3.2.2)
   enzyme: adenylosuccinate lyase, encoded by SSPON.04G0003690-2D, SSPON.01G0016620-1P, SSPON.01G0016620-2D, SSPON.01G0058170-1D, SSPON.05G0028030-1B, SSPON.02G0023650-2B, SSPON.04G0003690-1A, SSPON.01G0016620-1A
19. ATP + AMP <=> 2 ADP (EC 2.7.4.3)
   enzyme: adenylate kinase, encoded by SSPON.01G0034500-3D, SSPON.05G0001260-1A, SSPON.01G0034500-1B, SSPON.06G0012560-1P, SSPON.06G0012560-4D, SSPON.06G0013240-4D, SSPON.06G0007650-2B, SSPON.02G0020160-1A, SSPON.05G0001260-2D, SSPON.01G0034500-1P, SSPON.01G0034500-2C, SSPON.06G0010370-2C, SSPON.02G0020160-2B, SSPON.06G0007650-1A, SSPON.06G0007650-1P, SSPON.06G0007650-1T, SSPON.06G0007670-1A, SSPON.06G0007670-1T, SSPON.02G0041590-1B, SSPON.06G0010370-1P, SSPON.06G0010370-2P, SSPON.06G0010370-3D, SSPON.06G0010370-3P, SSPON.06G0010370-4P, SSPON.06G0010370-1A, SSPON.06G0012560-1A, SSPON.06G0013240-1A, SSPON.02G0046940-1C, SSPON.08G0015260-1A, SSPON.08G0015260-1T, SSPON.06G0012560-2B, SSPON.06G0013240-2B, SSPON.08G0015260-1P, SSPON.08G0015260-2B, SSPON.06G0012560-3C, SSPON.06G0013240-3C, SSPON.02G0020160-3C, SSPON.06G0007670-2D, SSPON.02G0020160-4D
20. ADP + a reduced thioredoxin => dADP + an oxidized thioredoxin + H2O (EC 1.17.4.1)
21. ATP + dADP => ADP + dATP (EC 2.7.4.6)
   no enzyme is linked to this step in the database

Genes (117): SSPON.07G0000040-1A, SSPON.07G0000040-1P, SSPON.07G0000040-2C, SSPON.07G0000040-3D, SSPON.07G0000040-2P, SSPON.05G0011260-1A, SSPON.03G0012520-2B, SSPON.05G0011260-2B, SSPON.03G0022290-2B, SSPON.05G0011260-3C, SSPON.05G0011260-4D, SSPON.01G0026970-1A, SSPON.01G0026980-1A, SSPON.01G0026970-2D, SSPON.05G0022050-1B, SSPON.05G0022050-1P, SSPON.05G0022050-2D, SSPON.07G0015670-1A, SSPON.07G0024870-1B, SSPON.07G0015670-2B, SSPON.07G0024870-2C, SSPON.07G0015670-3C, SSPON.07G0024870-3D, SSPON.07G0015670-4D, SSPON.03G0023320-1A, SSPON.03G0023320-2B, SSPON.03G0023320-3C, SSPON.03G0023320-4D, SSPON.02G0012840-1A, SSPON.02G0012840-1P, SSPON.02G0012840-2B, SSPON.02G0012840-3C, SSPON.08G0030110-1D, SSPON.02G0012840-4D, SSPON.04G0003690-2D, SSPON.01G0016620-1P, SSPON.01G0016620-2D, SSPON.01G0058170-1D, SSPON.05G0028030-1B, SSPON.02G0023650-2B, SSPON.04G0003690-1A, SSPON.01G0016620-1A, SSPON.05G0002620-1A, SSPON.05G0002620-3D, SSPON.05G0002620-1P, SSPON.05G0002620-2B, SSPON.06G0030140-1C, SSPON.06G0030140-2D, SSPON.01G0029440-1P, SSPON.01G0029440-3C, SSPON.01G0029440-1A, SSPON.01G0029440-4D, SSPON.01G0029440-2B, SSPON.03G0047280-1D, SSPON.02G0044350-3D, SSPON.01G0008530-3D, SSPON.02G0044350-1P, SSPON.01G0008530-2B, SSPON.01G0037700-1B, SSPON.01G0052730-1C, SSPON.02G0044350-1B, SSPON.02G0044350-1T, SSPON.01G0008530-1A, SSPON.02G0044350-2C, SSPON.05G0032290-1C, SSPON.05G0032290-2D, SSPON.08G0010490-1A, SSPON.08G0013730-1A, SSPON.08G0010490-2B, SSPON.08G0013730-2B, SSPON.08G0013730-3D, SSPON.01G0046740-2C, SSPON.01G0004170-1P, SSPON.01G0004170-3D, SSPON.01G0046740-3D, SSPON.01G0046740-1B, SSPON.01G0004170-2C, SSPON.01G0004170-1A, SSPON.01G0034500-3D, SSPON.05G0001260-1A, SSPON.01G0034500-1B, SSPON.06G0012560-1P, SSPON.06G0012560-4D, SSPON.06G0013240-4D, SSPON.06G0007650-2B, SSPON.02G0020160-1A, SSPON.05G0001260-2D, SSPON.01G0034500-1P, SSPON.01G0034500-2C, SSPON.06G0010370-2C, SSPON.02G0020160-2B, SSPON.06G0007650-1A, SSPON.06G0007650-1P, SSPON.06G0007650-1T, SSPON.06G0007670-1A, SSPON.06G0007670-1T, SSPON.02G0041590-1B, SSPON.06G0010370-1P, SSPON.06G0010370-2P, SSPON.06G0010370-3D, SSPON.06G0010370-3P, SSPON.06G0010370-4P, SSPON.06G0010370-1A, SSPON.06G0012560-1A, SSPON.06G0013240-1A, SSPON.02G0046940-1C, SSPON.08G0015260-1A, SSPON.08G0015260-1T, SSPON.06G0012560-2B, SSPON.06G0013240-2B, SSPON.08G0015260-1P, SSPON.08G0015260-2B, SSPON.06G0012560-3C, SSPON.06G0013240-3C, SSPON.02G0020160-3C, SSPON.06G0007670-2D, SSPON.02G0020160-4D

Pathway name: superpathway of purine nucleotides de novo biosynthesis I

Identifier: PWY-841
Synonyms: purine biosynthesis 2
Pathway class: Purine Nucleotide De Novo Biosynthesis
Sub-pathways: guanosine deoxyribonucleotides de novo biosynthesis I; guanosine ribonucleotides de novo biosynthesis; adenosine ribonucleotides de novo biosynthesis; inosine-5'-phosphate biosynthesis II; 5-aminoimidazole ribonucleotide biosynthesis I
Linked pathways: glycine -> glycine biosynthesis I
Evidence in the reference record: computational

Summary (from the reference record of this pathway):
Purine nucleotides participate in many aspects of cellular metabolism including the structure of DNA and RNA, serving as enzyme cofactors, functioning in cellular signaling, acting as phosphate group donors, and generating cellular energy. Maintenance of the proper balance of intracellular pools of these nucleotides is critical to normal function. This occurs through a combination of de novo biosynthesis and salvage pathways for pre-existing purine bases, nucleosides and nucleotides. The de novo biosynthetic pathway for purine nucleotides is highly conserved among organisms, but its regulation and the organization of the genes encoding the enzymes vary. This fourteen step pathway contains ten steps that branch at IMP to form AMP and GMP, each in two steps. Regulation of the pathway has been well studied in microbes such as Escherichia coli, Bacillus subtilis and Saccharomyces cerevisiae, but little is known about its regulation in higher eukaryotes (metazoa and plants [PMID 8938402]). The pathway appears to vary in archaea [PMID 9150241]. Some organisms, such as the mycoplasmas, do not biosynthesize purine and pyrimidine bases de novo and must rely on salvage pathways [PMID 11737647]. In Saccharomyces cerevisiae regulation of the pathway occurs at both the enzyme level as shown in this pathway, and at the genetic level. For example, at the genetic level positive-acting regulatory proteins Bas1 and Pho2 and biosynthetic intermediates 5'-phosphoribosyl-4-(N-succinocarboxamide)-5-aminoimidazole and/or 5-amino-1-(5-phospho-D-ribosyl)imidazole-4-carboxamide are required to derepress ADE gene expression. Reviewed in [PMID 17052198] and [PMID 1574589].
